Fatty acid biosynthesis in Polynucleobacter meluiroseus

Class: Lipid metabolism. Proteins placed by automatic annotation (unreviewed entries).

Member: enoyl-[acyl-carrier-protein] reductase (NADH) (EC 1.3.1.9). Genes: SAMN06295945_1705 (A0A240E330)
  a 2,3-saturated acyl-[ACP] + NAD(+) = a (2E)-enoyl-[ACP] + NADH + H(+) [RHEA:10240]
Member: beta-ketoacyl-[acyl-carrier-protein] synthase III (EC 2.3.1.180). Genes: fabH (SAMN06295945_0518, A0A240E144)
  malonyl-[ACP] + acetyl-CoA + H(+) = 3-oxobutanoyl-[ACP] + CO2 + CoA [RHEA:12080]
Member: 3-oxoacyl-[acyl-carrier-protein] reductase (EC 1.1.1.100). Genes: SAMN06295945_0520 (A0A240DYB7)
  a (3R)-hydroxyacyl-[ACP] + NADP(+) = a 3-oxoacyl-[ACP] + NADPH + H(+) [RHEA:17397]
Member: beta-ketoacyl-[acyl-carrier-protein] synthase I (EC 2.3.1.41); beta-ketoacyl-[acyl-carrier-protein] synthase II (EC 2.3.1.179). Genes: SAMN06295945_0522 (A0A240E001)
  a fatty acyl-[ACP] + malonyl-[ACP] + H(+) = a 3-oxoacyl-[ACP] + holo-[ACP] + CO2 [RHEA:22836]
  (9Z)-hexadecenoyl-[ACP] + malonyl-[ACP] + H(+) = 3-oxo-(11Z)-octadecenoyl-[ACP] + holo-[ACP] + CO2 [RHEA:55040]
Other members. Genes: acpP (SAMN06295945_0521, A0A240DYC4), SAMN06295945_1367 (A0A240E0N6)
